Pathway: D-Amino acid metabolism - Bacillus cabrialesii
KEGG pathway bcab00470
Organism: Bacillus cabrialesii (Prokaryotes > Bacteria > Bacilli > Bacillus)
The steps and any description are KEGG's general ones. This genome's genes are matched to them by orthology.
Class: Metabolism > Metabolism of other amino acids

[Reactions]
D-Ornithine <=> 5-Amino-2-oxopentanoic acid. D-Ornithine + 2-Oxo acid <=> 5-Amino-2-oxopentanoic acid + D-Amino acid (R02459, EC 2.6.1.21). Catalysed by D-alanine transaminase: dat (EFK13_05490).
D-Arginine <=> 5-Guanidino-2-oxopentanoate. D-Arginine + 2-Oxo acid <=> 5-Guanidino-2-oxopentanoate + D-Amino acid (R02924, EC 2.6.1.21). Catalysed by D-alanine transaminase: dat.
L-Arginine <=> D-Arginine (R00567, EC 5.1.1.10). Catalysed by amino-acid racemase: EFK13_17660.
L-Alanine <=> D-Alanine (R00401, EC 5.1.1.1). Catalysed by alanine racemase: alr (EFK13_02790), alr (EFK13_09725).
D-Alanine <=> Pyruvate. D-Alanine + 2-Oxoglutarate <=> Pyruvate + D-Glutamate (R01148, EC 2.6.1.21). Catalysed by D-alanine transaminase: dat.
D-Alanine => D-Alanyl-D-alanine. ATP + 2 D-Alanine <=> ADP + Orthophosphate + D-Alanyl-D-alanine (R01150, EC 6.3.2.4). Catalysed by D-alanine-D-alanine ligase: EFK13_02745.
D-Alanine <=> Pyruvate. D-Amino acid + Pyruvate <=> 2-Oxo acid + D-Alanine (R01344, EC 2.6.1.21). Catalysed by D-alanine transaminase: dat.
D-Alanine => O-D-Alanyl-poly(ribitol phosphate). ATP + D-Alanine + Poly(ribitol phosphate) <=> AMP + Diphosphate + O-D-Alanyl-poly(ribitol phosphate) (R02718, EC 6.1.1.13). Catalysed by D-alanine--poly(phosphoribitol) ligase subunit 1: dltA (EFK13_19805); D-alanine--poly(phosphoribitol) ligase subunit 2: dltC (EFK13_19815).
L-Glutamine <=> D-Glutamine (R00579, EC 5.1.1.10). Catalysed by amino-acid racemase: EFK13_17660.
D-Glutamine => D-Glutamate. D-Glutamine + H2O <=> D-Glutamate + Ammonia (R01579, EC 3.5.1.2). Catalysed by glutaminase: EFK13_01595, glsA (EFK13_08230); phosphoribosylformylglycinamidine synthase subunit PurQ / glutaminase: purQ (EFK13_03775).
D-Glutamate => UDP-N-acetylmuramoyl-L-alanyl-D-glutamate. ATP + UDP-N-acetylmuramoyl-L-alanine + D-Glutamate <=> ADP + Orthophosphate + UDP-N-acetylmuramoyl-L-alanyl-D-glutamate (R02783, EC 6.3.2.9). Catalysed by UDP-N-acetylmuramoylalanine--D-glutamate ligase: murD (EFK13_08425).
N-Acetyl-D-glutamate <=> N-Acetyl-L-glutamate (R13097, EC 5.1.1.25). Catalysed by L-Ala-D/L-Glu epimerase / N-acetyl-D-glutamate racemase: ykfB (EFK13_07260).
L-Glutamate <=> D-Glutamate (R00260, EC 5.1.1.3). Catalysed by glutamate racemase: racE (EFK13_14430).
L-Serine <=> D-Serine (R00589, EC 5.1.1.10). Catalysed by amino-acid racemase: EFK13_17660.
D-Serine <=> Pyruvate. D-Serine <=> Pyruvate + Ammonia (R00221, EC 4.3.1.18). Catalysed by D-serine dehydratase: dsdA (EFK13_12070).
L-Ornithine <=> D-Ornithine (R00672, EC 5.1.1.10). Catalysed by amino-acid racemase: EFK13_17660.
D-Phenylalanine <=> Phenylpyruvate. D-Phenylalanine + 2-Oxoglutarate <=> Phenylpyruvate + D-Glutamate (R01582, EC 2.6.1.21). Catalysed by D-alanine transaminase: dat.
L-Cysteine <=> D-Cysteine (R00903, EC 5.1.1.10). Catalysed by amino-acid racemase: EFK13_17660.
LL-2,6-Diaminoheptanedioate <=> meso-2,6-Diaminoheptanedioate (R02735, EC 5.1.1.7). Catalysed by diaminopimelate epimerase: dapF (EFK13_16490).
meso-2,6-Diaminoheptanedioate => L-Lysine. meso-2,6-Diaminoheptanedioate <=> L-Lysine + CO2 (R00451, EC 4.1.1.20). Catalysed by diaminopimelate decarboxylase: lysA (EFK13_11855).
L-Lysine <=> D-Lysine (R00460, EC 5.1.1.10). Catalysed by amino-acid racemase: EFK13_17660.
D-Lysine => 6-Amino-2-oxohexanoate. D-Lysine + 2-Oxo acid <=> 6-Amino-2-oxohexanoate + D-Amino acid (R02851, EC 2.6.1.21). Catalysed by D-alanine transaminase: dat.
